Coenzyme A biosynthesis in Ornithinimicrobium avium

Class: Cofactor biosynthesis. Proteins placed by automatic annotation (unreviewed entries).

Sub-pathway: CoA from (R)-pantothenate
Step 1 of 5: pantothenate kinase (EC 2.7.1.33). Genes: coaA (DV701_15550, A0A345NQN1)
  (R)-pantothenate + ATP = (R)-4'-phosphopantothenate + ADP + H(+) [RHEA:16373]
Step 3 of 5: phosphopantothenoylcysteine decarboxylase (EC 4.1.1.36); phosphopantothenate--cysteine ligase (CTP) (EC 6.3.2.5). Genes: coaBC (DV701_02015, A0A345NJ85)
  N-[(R)-4-phosphopantothenoyl]-L-cysteine + H(+) = (R)-4'-phosphopantetheine + CO2 [RHEA:16793]
  (R)-4'-phosphopantothenate + L-cysteine + CTP = N-[(R)-4-phosphopantothenoyl]-L-cysteine + CMP + diphosphate + H(+) [RHEA:19397]
Step 4 of 5: pantetheine-phosphate adenylyltransferase (EC 2.7.7.3). Genes: coaD (DV701_00495, A0A345NIK0)
  (R)-4'-phosphopantetheine + ATP + H(+) = 3'-dephospho-CoA + diphosphate [RHEA:19801]
Step 5 of 5: dephospho-CoA kinase (EC 2.7.1.24). Genes: coaE (DV701_05705, A0A345NKX5)
  3'-dephospho-CoA + ATP = ADP + CoA + H(+) [RHEA:18245]
